Protein biosynthesis > ribosome biogenesis > small ribosomal subunit (SSU) > SSU processome > pre-40S ribosomal subunit nuclear assembly > assembly factor (UTP14)
Cucumis sativus L., MapMan bin assignment (PLAZA 5.0)

Identifier: 17.1.3.2.1.11
Parent bin: Protein biosynthesis > ribosome biogenesis > small ribosomal subunit (SSU) > SSU processome > pre-40S ribosomal subunit nuclear assembly

Genes assigned to this bin (1):
- CsaV3_7G029310
